ROS detoxification in Neisseria subflava NJ9703
Subsystem of AGORA2 Neisseria subflava NJ9703, a genome-scale metabolic model of Neisseria subflava NJ9703, version 2.01. It holds 3 reactions and 5 genes.
Reactions are grouped by the subsystem they have in other AGORA2 strains.

- 2 H+ + 2 superoxide → Hydrogen peroxide + O2 in the cytoplasm. Superoxide Dismutase (EC 1.15.1.1), encoded by g.2187.peg.589. KEGG R00275; MetaNetX MNXR104498.
- Hydrogen peroxide + Reduced thioredoxin → 2 H2O + Oxidized thioredoxin in the cytoplasm. hydrogen peroxide reductase (thioredoxin) (EC 1.11.1.7), encoded by g.2187.peg.1495 or g.2187.peg.1459 or g.2187.peg.123. MetaNetX MNXR84323.
- 2 Hydrogen peroxide → 2 H2O + O2 in the cytoplasm. Hydrogen-Peroxide:Hydrogen-Peroxide Oxidoreductase Ec:1.11.1.6, encoded by g.2187.peg.1444 or g.2187.peg.1444. MetaNetX MNXR1045.